A KEGG organism pathway
Organism: Corynebacterium jeddahense (Prokaryotes > Bacteria > Actinomycetota > Corynebacterium)
Derived from the reference map by orthology, which does not show that the pathway is active here.
Only part of this genome's gene assignments is listed here.

Interactions and regulation (reference wiring, genes placed by orthology):
* luxS is linked to R-THMF (relation type not given).

Genes:
* plcN (CJEDD_09240): phospholipase C [K01114; EC 3.1.4.3]
* aroG (CJEDD_08330): 3-deoxy-7-phosphoheptulonate synthase [K01626; EC 2.5.1.54]
* trpE (CJEDD_12020): anthranilate synthase component I [K01657; EC 4.1.3.27]
* trpG (CJEDD_12025): anthranilate synthase component II [K01658; EC 4.1.3.27]
* fadD1 (CJEDD_01360): Long-chain-fatty-acid--CoA ligase [K01897; EC 6.2.1.3]
* gsiA2 (CJEDD_06040): peptide/nickel transport system ATP-binding protein [K02031]
* gsiA3 (CJEDD_09215): peptide/nickel transport system ATP-binding protein [K02031]
* ffh (CJEDD_07925): signal recognition particle subunit SRP54 [K03106; EC 3.6.5.4]
* ftsY (CJEDD_07930): fused signal recognition particle receptor [K03110]
* misCA (CJEDD_12140): YidC/Oxa1 family membrane protein insertase [K03217]
* luxS (CJEDD_04185): S-ribosylhomocysteine lyase [K07173; EC 4.4.1.21]
* CJEDD_08700: hypothetical protein [K09936]
* crp (CJEDD_00865): CRP/FNR family transcriptional regulator, cyclic AMP receptor protein [K10914]
* ribD (CJEDD_06900): diaminohydroxyphosphoribosylaminopyrimidine deaminase / 5-amino-6-(5-phosphoribosylamino)uracil reductase [K11752; EC 3.5.4.26, 1.1.1.193]
* yxlF1 (CJEDD_01660): lantibiotic transport system ATP-binding protein [K20490]

The pathway described above: Quorum sensing - Corynebacterium jeddahense
KEGG pathway cjh02024
Class: Cellular Processes > Cellular community - prokaryotes
